Chlorophyll biosynthesis in Aerophototrophica crusticola

Class: Porphyrin-containing compound metabolism. Proteins placed by automatic annotation (unreviewed entries).

Member: magnesium-protoporphyrin IX monomethyl ester (oxidative) cyclase (EC 1.14.13.81). Genes: acsF (HHL28_15265, A0A858RA34)
  Mg-protoporphyrin IX 13-monomethyl ester + 3 NADPH + 3 O2 + 2 H(+) = 3,8-divinyl protochlorophyllide a + 3 NADP(+) + 5 H2O [RHEA:33235]
